Zobellella denitrificans F13-1
==============================

Carbohydrate-active enzymes of this genome, by CAZy family (locus or protein name [GenBank protein]).
Taxonomy ID: 347534
Lineage: cellular organisms; Bacteria; Pseudomonadati; Pseudomonadota; Gammaproteobacteria; Aeromonadales; Aeromonadaceae; Zobellella
Glycoside Hydrolases (GH) in 22 proteins; GlycosylTransferases (GT) in 18 proteins; Carbohydrate Esterases (CE) in 4 proteins; Carbohydrate-Binding Modules (CBM) in 4 proteins

GH1 (1): AN401_15335 [ATG75064.1]
GH3 (1): AN401_12275 [ATG74532.1]
GH4 (2): AN401_00330 [ATG72477.1]; AN401_10355 [ATG74207.1]
GH13 (4): AN401_10345 [ATG74205.1]; AN401_04735 [ATG73252.1]; AN401_10340 [ATG74204.1]; AN401_10310 [ATG74201.1]
GH23 (4): AN401_07170 [ATG75836.1]; AN401_14675 [ATG75970.1]; AN401_14275 [ATG74879.1]; AN401_13055 [ATG74669.1]
GH23+CBM50+CBM50 (1): AN401_14255 [ATG74875.1]
GH32 (2): AN401_03180 [ATG72981.1]; AN401_12320 [ATG74540.1]
GH73 (1): AN401_04380 [ATG73183.1]
GH103 (2): AN401_13635 [ATG74769.1]; AN401_05590 [ATG73400.1]
GH108 (1): AN401_11095 [ATG74333.1]
GHnc (3): AN401_03760 [ATG73076.1]; AN401_08935 [ATG75875.1]; AN401_13640 [ATG74770.1]
GT1 (1): AN401_09065 [ATG73984.1]
GT2 (2): AN401_07685 [ATG73754.1]; AN401_00730 [ATG72551.1]
GT4 (1): AN401_12700 [ATG74606.1]
GT4+CE4 (1): AN401_00765 [ATG72557.1]
GT9 (3): AN401_00725 [ATG72550.1]; AN401_00735 [ATG72552.1]; AN401_00750 [ATG72555.1]
GT19 (1): AN401_12805 (LpxB) [ATG74626.1]
GT28 (1): AN401_16240 (MurG) [ATG75217.1]
GT30 (1): AN401_00745 [ATG72554.1]
GT32 (1): AN401_00760 [ATG75749.1]
GT51 (3): AN401_15495 [ATG75093.1]; AN401_08600 [ATG73908.1]; AN401_01410 [ATG72666.1]
GT119 (2): AN401_16245 [ATG75218.1]; AN401_13630 [ATG74768.1]
GT121 (1): AN401_12670 [ATG74600.1]
CE4 (1): AN401_01855 [ATG72747.1]
CE9 (1): AN401_11195 (NagA) [ATG74351.1]
CE11 (1): AN401_16210 (LpxC) [ATG75211.1]
CBM50 (2): AN401_16700 [ATG75295.1]; AN401_03605 [ATG73051.1]
CBM50+CBM50 (1): AN401_15665 [ATG75116.1]